Organism: Marchantia polymorpha
Source: MapMan bin assignment (MapMan store resource 538)

Genes assigned to this bin (1):
- mapoly0097s0033

MapMan bin: DNA damage response > DNA damage sensing and signalling > ATR pathway > 9-1-1 DNA damage sensor complex > component RAD1-LIKE
Identifier: 14.1.2.1.2
Parent bin: DNA damage response > DNA damage sensing and signalling > ATR pathway > 9-1-1 DNA damage sensor complex
